MapMan bin: RNA processing > mRNA silencing > miRNA pathway > miRNA biogenesis > DCL1-HYL1 miRNA biogenesis complex > endoribonuclease component DCL1
Species: Lotus japonicus
Database: MapMan bin assignment (MapMan store resource 543)
Identifier: 16.5.2.1.1.1
Parent bin: RNA processing > mRNA silencing > miRNA pathway > miRNA biogenesis > DCL1-HYL1 miRNA biogenesis complex

Genes assigned to this bin (1):
- lotjagi1g1v0798000
